Organism: Roseovarius gaetbuli. Proteins placed by automatic annotation (unreviewed entries).

Sub-pathway: D-ribose 5-phosphate from D-ribulose 5-phosphate (non-oxidative stage)
Step 1 of 1: ribose-5-phosphate isomerase (EC 5.3.1.6). Genes: rpiA (ROG8370_02093, A0A1X6ZDF8)
  aldehydo-D-ribose 5-phosphate = D-ribulose 5-phosphate [RHEA:14657]

Sub-pathway: D-glyceraldehyde 3-phosphate and beta-D-fructose 6-phosphate from D-ribose 5-phosphate and D-xylulose 5-phosphate (non-oxidative stage)
Step 2 of 3: transaldolase (EC 2.2.1.2). Genes: tal (ROG8370_02656, A0A1X6ZQ64)
  D-sedoheptulose 7-phosphate + D-glyceraldehyde 3-phosphate = D-erythrose 4-phosphate + beta-D-fructose 6-phosphate [RHEA:17053]

Sub-pathway: D-ribulose 5-phosphate from D-glucose 6-phosphate (oxidative stage)
Step 1 of 3: glucose-6-phosphate dehydrogenase (NADP(+)) (EC 1.1.1.49); glucose-6-phosphate dehydrogenase [NAD(P)(+)] (EC 1.1.1.363). Genes: zwf (ROG8370_00320, A0A1X6Y963)
  D-glucose 6-phosphate + NADP(+) = 6-phospho-D-glucono-1,5-lactone + NADPH + H(+) [RHEA:15841]
Step 2 of 3: 6-phosphogluconolactonase (EC 3.1.1.31). Genes: pgl (ROG8370_00319, A0A1X6Y8R5)
  6-phospho-D-glucono-1,5-lactone + H2O = 6-phospho-D-gluconate + H(+) [RHEA:12556]
Step 3 of 3: phosphogluconate dehydrogenase (NADP(+)-dependent, decarboxylating) (EC 1.1.1.44). Genes: gnd (ROG8370_00024, A0A1X6Y3E2)
  6-phospho-D-gluconate + NADP(+) = D-ribulose 5-phosphate + CO2 + NADPH [RHEA:10116]

Pathway: pentose phosphate pathway (carbohydrate degradation) in Roseovarius gaetbuli.
